Nitrospiraceae bacterium isolate NOB01 (Dengtongchu/Genome-metabolic-model): Energy Production and Conversion
Organism: Nitrospiraceae bacterium
3 reactions and 5 genes.
The model file names no subsystems; reactions are grouped by the subsystem or pathway that their identifiers have in BiGG, VMH, KEGG or MetaCyc, so a group may be only a fragment of its pathway.

- H+ + Pyruvate + Thiamine diphosphate → CO2 + Hydroxy ethyl Thiamin diphosphate in the cytosol. Acetolactate synthase (EC 2.2.1.6), encoded by MEX5215463_1 and MEX5215464_1. MetaNetX MNXR95272.
- FADH2 + Menaquinone 7 → FAD + Menaquinol 7 in the cytosol. FADH2 dehydrogenase (menaquinone 7 as acceptor), encoded by MEX5214563_1 or (MEX5214525_1 and MEX5214563_1 and MEX5215819_1).
- Glyceraldehyde 3-phosphate + NAD+ + Phosphate → 3-Phospho-D-glyceroyl phosphate + NADH + H+ in the cytosol. Glyceraldehyde-3-phosphate dehydrogenase, no gene assigned.